MapMan bin: Phytohormone action > signalling peptides > CRP (cysteine-rich-peptide) category
Species: Manihot esculenta
Database: MapMan bin assignment (MapMan store resource 540)
Identifier: 11.10.2
Parent bin: Phytohormone action > signalling peptides
Child terms with annotated genes: Phytohormone action > signalling peptides > CRP (cysteine-rich-peptide) category > GASA/GAST-peptide activity (18); Phytohormone action > signalling peptides > CRP (cysteine-rich-peptide) category > STIG1-peptide activity (12); Phytohormone action > signalling peptides > CRP (cysteine-rich-peptide) category > EPF/EPFL-peptide activity (27); Phytohormone action > signalling peptides > CRP (cysteine-rich-peptide) category > RALF/RALFL-peptide activity (53); Phytohormone action > signalling peptides > CRP (cysteine-rich-peptide) category > EC1-peptide activity (2)

Phytohormone action > signalling peptides > CRP (cysteine-rich-peptide) category > GASA/GAST-peptide activity (18):
LOC110608530 LOC110619102 LOC110609901 LOC110616044 LOC110606402 LOC110600302 LOC110622612 LOC110600280 LOC110616078 manes.01g117800 LOC110605911 LOC110606017 LOC110623534 manes.17g119200 LOC110614975 LOC110628173 LOC110628913 LOC110617085

Phytohormone action > signalling peptides > CRP (cysteine-rich-peptide) category > STIG1-peptide activity (12):
manes.03g132800, LOC110600760, LOC110611637, LOC110601573, LOC110600986, LOC110603187, LOC110601574, LOC110602696, LOC110603188, LOC110603189, LOC110610290, LOC110612435

Phytohormone action > signalling peptides > CRP (cysteine-rich-peptide) category > EPF/EPFL-peptide activity (27):
LOC110600862, LOC110603380, LOC110604275, LOC110604366, LOC110605806, LOC110606434, LOC110606437, LOC110608573, LOC110610414, LOC110611119, LOC110611904, LOC110613969, LOC110616736, LOC110618933, LOC110622383, LOC110626346, LOC110626973, LOC110627119, LOC110628676, LOC110628722, LOC110628836, LOC110629679, LOC110629691, LOC110629741, manes.13g095400,
manes.13g148800, manes.14g121900

Phytohormone action > signalling peptides > CRP (cysteine-rich-peptide) category > RALF/RALFL-peptide activity (53):
manes.12g028500, LOC110618886, LOC110629915, LOC110611363, LOC110601473, LOC110622444, manes.05g201700, LOC110600519, manes.13g061800, manes.01g101900, LOC110626361, LOC110630560, LOC110606994, manes.05g064300, LOC110615865, LOC110617563, LOC110615265, LOC122724675, LOC110624054, manes.12g092700, LOC110619305, manes.06g089400, manes.10g084000, LOC110626408, LOC122722543,
manes.10g093600, LOC110620542, LOC110620423, LOC110613443, LOC110601240, LOC110610830, LOC110601459, LOC110630587, manes.s014000, LOC110630092, LOC110601434, manes.01g217000, LOC110600047, LOC110609026, LOC110628715, LOC110630084, LOC110609025, LOC122721180, LOC110630580, LOC110620835, LOC110611999, LOC110629525, manes.04g121700, LOC110623715, LOC110621813,
manes.12g114600, LOC110610115, manes.05g111500

Phytohormone action > signalling peptides > CRP (cysteine-rich-peptide) category > EC1-peptide activity (2):
- LOC110628030 (egg cell-secreted protein 1.4)
- LOC110628760 (egg cell-secreted protein 1.4)
